One subsystem of AGORA2 Eremococcus coleocola ACS 139 V Col8, a genome-scale metabolic model of Eremococcus coleocola ACS 139 V Col8, version 2.01: 15 reactions and 19 genes.

reaction | equation | compartment | EC | gene rule | PMID
2-Deoxy-D-ribose-5-phosphate acetaldehyde-lyase | 2-deoxy-D-ribose 5-phosphate(2-) ⇌ Acetaldehyde + Glyceraldehyde 3-phosphate | cytosol | 4.1.2.4 | HMPREF9257_RS01715 or HMPREF9257_RS00765 | -
Transaldolase | Glyceraldehyde 3-phosphate + Sedoheptulose 7-phosphate ⇌ D-Erythrose 4-phosphate + D-Fructose 6-phosphate | cytosol | 2.2.1.2 | HMPREF9257_RS01640 or HMPREF9257_RS01490 | -
Sedoheptulose 1,7-bisphosphate D-glyceraldehyde-3-phosphate-lyase | Sedoheptulose 1,7-bisphosphate ⇌ Dihydroxyacetone phosphate + D-Erythrose 4-phosphate | cytosol | 4.1.2.13 | (HMPREF9257_RS07590 or HMPREF9257_RS01730) or HMPREF9257_RS01165 | -
Transketolase | D-Erythrose 4-phosphate + D-xylulose 5-phosphate(2-) ⇌ D-Fructose 6-phosphate + Glyceraldehyde 3-phosphate | cytosol | 2.2.1.1 | HMPREF9257_RS01485 | -
Transketolase | alpha-D-Ribose 5-phosphate + D-xylulose 5-phosphate(2-) ⇌ Glyceraldehyde 3-phosphate + Sedoheptulose 7-phosphate | cytosol | 2.2.1.1 | HMPREF9257_RS01485 | -
ATPSedoheptulose 7-phosphate 1-phosphotransferase | ATP + Sedoheptulose 7-phosphate → ADP + proton + Sedoheptulose 1,7-bisphosphate | cytosol | 2.7.1.11 | HMPREF9257_RS08400 or HMPREF9257_RS00410 | -
beta-D-Glucose-6-phosphateNADP+ 1-oxoreductase | beta-D-glucose 6-phosphate + Nicotinamide adenine dinucleotide phosphate ⇌ 6-phospho-D-glucono-1,5-lactone + proton + Nicotinamide adenine dinucleotide phosphate - reduced | cytosol | 1.1.1.49 | HMPREF9257_RS00580 | -
6-Phosphogluconolactonase | 6-phospho-D-glucono-1,5-lactone + Water → 6-Phospho-D-gluconate + proton | cytosol | 3.1.1.31 | HMPREF9257_RS01455 | -
Phosphogluconate Dehydrogenase | 6-Phospho-D-gluconate + Nicotinamide adenine dinucleotide phosphate → Carbon dioxide + Nicotinamide adenine dinucleotide phosphate - reduced + D-ribulose 5-phosphate(2-) | cytosol | 1.1.1.351, 1.1.1.44 | HMPREF9257_RS01450 | -
Ribulose 5-Phosphate 3-Epimerase | D-ribulose 5-phosphate(2-) ⇌ D-xylulose 5-phosphate(2-) | cytosol | 5.1.3.1 | HMPREF9257_RS04230 or HMPREF9257_RS01745 | -
D-Xylulose 5-phosphate D-glyceraldehyde-3-phosphate-lyase | hydrogenphosphate + D-xylulose 5-phosphate(2-) → Acetyl phosphate + Glyceraldehyde 3-phosphate + Water | cytosol | 4.1.2.22 | HMPREF9257_RS01780 | -
Ribose-5-Phosphate Isomerase | alpha-D-Ribose 5-phosphate ⇌ D-ribulose 5-phosphate(2-) | cytosol | 5.3.1.6 | HMPREF9257_RS03700 or HMPREF9257_RS01480 | -
phosphogluconate dehydrogenase, NAD-dependent | 6-Phospho-D-gluconate + Nicotinamide adenine dinucleotide → Carbon dioxide + Nicotinamide adenine dinucleotide - reduced + D-ribulose 5-phosphate(2-) | cytosol | - | HMPREF9257_RS01450 | -
glucose 6-phosphate dehydrogenase | D-Glucose 6-phosphate + Nicotinamide adenine dinucleotide phosphate → 6-phospho-D-glucono-1,5-lactone + proton + Nicotinamide adenine dinucleotide phosphate - reduced | cytosol | - | HMPREF9257_RS00580 | -
Phosphoribosylpyrophosphate Synthetase | ATP + alpha-D-Ribose 5-phosphate ⇌ AMP + proton + 5-Phospho-alpha-D-ribose 1-diphosphate | cytosol | 2.7.6.1 | HMPREF9257_RS02500 | -

Genes: HMPREF9257_RS01715, HMPREF9257_RS00765, HMPREF9257_RS07590, HMPREF9257_RS01730, HMPREF9257_RS01165, HMPREF9257_RS00580, HMPREF9257_RS01450, HMPREF9257_RS08400, HMPREF9257_RS00410, HMPREF9257_RS01455, HMPREF9257_RS02500, HMPREF9257_RS04230, HMPREF9257_RS01745, HMPREF9257_RS03700, HMPREF9257_RS01480, HMPREF9257_RS01640, HMPREF9257_RS01490, HMPREF9257_RS01485, HMPREF9257_RS01780

Subsystem: Pentose phosphate pathway